AMP biosynthesis via salvage pathway in Lactococcus fujiensis JCM 16395

Class: Purine metabolism. Proteins placed by automatic annotation (unreviewed entries).

Sub-pathway: AMP from ADP
Step 1 of 1: adenylate kinase (EC 2.7.4.3). Genes: adk (RT41_GL001018, A0A2A5RMS4)
  AMP + ATP = 2 ADP [RHEA:12973]

Sub-pathway: AMP from adenine
Step 1 of 1: adenine phosphoribosyltransferase (EC 2.4.2.7). Genes: apt (RT41_GL000045, A0A2A5RPB7)
  AMP + diphosphate = 5-phospho-alpha-D-ribose 1-diphosphate + adenine [RHEA:16609]
